One subsystem of iYali4 (Yarrowia_lipolytica_W29-GEM), a genome-scale metabolic model of Yarrowia lipolytica CLIB122: 5 reactions and 5 genes.

1. carnitine O-acetyltransferase
   (R)-carnitine + acetyl-CoA → CoA + O-acetylcarnitine  (cytoplasm)
   Genes: YALI0F21197g

2. carnitine O-acetyltransferase
   (R)-carnitine + acetyl-CoA → CoA + O-acetylcarnitine  (peroxisome)
   Genes: YALI0B10340g

3. carnitine O-acetyltransferase
   CoA + O-acetylcarnitine → (R)-carnitine + acetyl-CoA  (mitochondrion)
   Genes: YALI0B10340g

4. 2,4-dienoyl-CoA reductase (trans-2,trans-4-dodecadienoyl-CoA)
   H+ + NADPH + trans-2,trans-4-dodecadienoyl-CoA → NADP(+) + trans-dodec-3-enoyl-CoA  (peroxisome)
   Genes: YALI0C03003g or YALI0D01694g or YALI0E14322g

5. 2,4-dienoyl-CoA reductase (trans-2,trans-4-tetradecadienoyl-CoA)
   H+ + NADPH + trans-2,trans-4-tetradecadienoyl-CoA → NADP(+) + trans-tetradec-3-enoyl-CoA  (peroxisome)
   Genes: YALI0C03003g or YALI0D01694g or YALI0E14322g

Genes: YALI0F21197g, YALI0B10340g, YALI0C03003g, YALI0D01694g, YALI0E14322g

Subsystem: Peroxisome